Proline degradation in Paenimyroides aestuarii SCSIO 72103

Genome GCF_024628805.1 (Bacteroidota); 2 of 2 orthologous groups present.

- AdhE, Succinate-semialdehyde dehydrogenase (COG1012; EC 1.2.1.16): NPX36_RS00435 (WP_257499484.1, 541 aa), NPX36_RS05280 (WP_257500370.1, 506 aa), NPX36_RS05350 (WP_257500384.1, 432 aa), NPX36_RS07930 (WP_257498204.1, 455 aa)
  (1) succinate semialdehyde + NADP(+) + H2O = succinate + NADPH + 2 H(+). (2) succinate semialdehyde + NAD(+) + H2O = succinate + NADH + 2 H(+)
- PutA, Proline dehydrogenase (COG0506; EC 1.5.5.2): NPX36_RS13175 (WP_257499187.1, 390 aa)
  L-proline + a quinone = (S)-1-pyrroline-5-carboxylate + a quinol + H(+)
